# RNA processing > organelle machinery > RNA modification > C-to-U RNA editing > PPR-type RNA editing factor activities > RNA editing factor (CRR2)

Organism: Eucalyptus grandis
Source: MapMan bin assignment (PLAZA 5.0)

Genes assigned to this bin (1):
- LOC104422461 (pentatricopeptide repeat-containing protein At3g46790, chloroplastic)

Identifier: 16.11.3.3.4.62
Parent bin: RNA processing > organelle machinery > RNA modification > C-to-U RNA editing > PPR-type RNA editing factor activities
